Valine, leucine and isoleucine biosynthesis - Crocosphaera watsonii
KEGG pathway cwa00290
Organism: Crocosphaera watsonii (Prokaryotes > Bacteria > Cyanobacteriota > Crocosphaera)
The steps and any description are KEGG's general ones. This genome's genes are matched to them by orthology.
Class: Metabolism > Amino acid metabolism

Valine/isoleucine biosynthesis, pyruvate => valine / 2-oxobutanoate => isoleucine (module M00019, complete in this genome):
1) Pyruvate => (S)-2-Acetolactate. (S)-2-Acetolactate + CO2 <=> 2 Pyruvate (R00226, EC 2.2.1.6). Catalysed by acetolactate synthase I/II/III large subunit: CwatDRAFT_0970, CwatDRAFT_5428; acetolactate synthase I/III small subunit: CwatDRAFT_4703.
2) (S)-2-Acetolactate <=> 3-Hydroxy-3-methyl-2-oxobutanoic acid (R05071, EC 1.1.1.86). Catalysed by ketol-acid reductoisomerase: CwatDRAFT_4730.
3) 3-Hydroxy-3-methyl-2-oxobutanoic acid <=> (R)-2,3-Dihydroxy-3-methylbutanoate. (R)-2,3-Dihydroxy-3-methylbutanoate + NADP+ <=> 3-Hydroxy-3-methyl-2-oxobutanoic acid + NADPH + H+ (R04440, EC 1.1.1.86). Catalysed by ketol-acid reductoisomerase: CwatDRAFT_4730.
Alternative to steps 2-3: (S)-2-Acetolactate => (R)-2,3-Dihydroxy-3-methylbutanoate. (R)-2,3-Dihydroxy-3-methylbutanoate + NADP+ <=> (S)-2-Acetolactate + NADPH + H+ (R04439, EC 1.1.1.86). Catalysed by ketol-acid reductoisomerase: CwatDRAFT_4730.
4) (R)-2,3-Dihydroxy-3-methylbutanoate => 3-Methyl-2-oxobutanoic acid. (R)-2,3-Dihydroxy-3-methylbutanoate <=> 3-Methyl-2-oxobutanoic acid + H2O (R04441, EC 4.2.1.9). Catalysed by dihydroxy-acid dehydratase: CwatDRAFT_4460.
5) 3-Methyl-2-oxobutanoic acid => L-Valine. L-Valine + 2-Oxoglutarate <=> 3-Methyl-2-oxobutanoic acid + L-Glutamate (R01214, EC 2.6.1.42). Catalysed by branched-chain amino acid aminotransferase: CwatDRAFT_5270.
6) New starting compound: 2-Oxobutanoate => (S)-2-Aceto-2-hydroxybutanoate. Pyruvate + 2-Oxobutanoate <=> (S)-2-Aceto-2-hydroxybutanoate + CO2 (R08648, EC 2.2.1.6). Catalysed by acetolactate synthase I/II/III large subunit: CwatDRAFT_0970, CwatDRAFT_5428; acetolactate synthase I/III small subunit: CwatDRAFT_4703.
7) (S)-2-Aceto-2-hydroxybutanoate <=> (R)-3-Hydroxy-3-methyl-2-oxopentanoate (R05069, EC 1.1.1.86). Catalysed by ketol-acid reductoisomerase: CwatDRAFT_4730.
8) (R)-3-Hydroxy-3-methyl-2-oxopentanoate <=> (R)-2,3-Dihydroxy-3-methylpentanoate. (R)-2,3-Dihydroxy-3-methylpentanoate + NADP+ <=> (R)-3-Hydroxy-3-methyl-2-oxopentanoate + NADPH + H+ (R05068, EC 1.1.1.86). Catalysed by ketol-acid reductoisomerase: CwatDRAFT_4730.
9) (R)-2,3-Dihydroxy-3-methylpentanoate => (S)-3-Methyl-2-oxopentanoic acid. (R)-2,3-Dihydroxy-3-methylpentanoate <=> (S)-3-Methyl-2-oxopentanoic acid + H2O (R05070, EC 4.2.1.9). Catalysed by dihydroxy-acid dehydratase: CwatDRAFT_4460.
10) (S)-3-Methyl-2-oxopentanoic acid => L-Isoleucine. L-Isoleucine + 2-Oxoglutarate <=> (S)-3-Methyl-2-oxopentanoic acid + L-Glutamate (R02199, EC 2.6.1.42). Catalysed by branched-chain amino acid aminotransferase: CwatDRAFT_5270.

Leucine biosynthesis, 2-oxoisovalerate => 2-oxoisocaproate (module M00432, complete in this genome):
1) 3-Methyl-2-oxobutanoic acid + Acetyl-CoA => alpha-Isopropylmalate. alpha-Isopropylmalate + CoA <=> Acetyl-CoA + 3-Methyl-2-oxobutanoic acid + H2O (R01213, EC 2.3.3.13). Catalysed by 2-isopropylmalate synthase: CwatDRAFT_2012, CwatDRAFT_5617.
2) alpha-Isopropylmalate <=> (2R,3S)-3-Isopropylmalate. alpha-Isopropylmalate <=> 2-Isopropylmaleate + H2O (R03968, EC 4.2.1.33). Catalysed by 3-isopropylmalate/(R)-2-methylmalate dehydratase large subunit: CwatDRAFT_1322; 3-isopropylmalate/(R)-2-methylmalate dehydratase small subunit: CwatDRAFT_1169. Then: (2R,3S)-3-Isopropylmalate <=> 2-Isopropylmaleate + H2O (R04001, EC 4.2.1.33). Catalysed by 3-isopropylmalate/(R)-2-methylmalate dehydratase large subunit: CwatDRAFT_1322; 3-isopropylmalate/(R)-2-methylmalate dehydratase small subunit: CwatDRAFT_1169.
3) (2R,3S)-3-Isopropylmalate => 4-Methyl-2-oxopentanoate. (2R,3S)-3-Isopropylmalate + NAD+ <=> (2S)-2-Isopropyl-3-oxosuccinate + NADH + H+ (R04426, EC 1.1.1.85). Catalysed by 3-isopropylmalate dehydrogenase: CwatDRAFT_5260. Then: 4-Methyl-2-oxopentanoate + CO2 <=> (2S)-2-Isopropyl-3-oxosuccinate (R01652). Non-enzymatic.

Isoleucine biosynthesis, pyruvate => 2-oxobutanoate (module M00535, partly present):
1) Pyruvate => (R)-2-Methylmalate. Reaction R07399. No gene is listed for this step.
2) (R)-2-Methylmalate => 2-Methylmaleate. (R)-2-Methylmalate <=> 2-Methylmaleate + H2O (R03896, EC 4.2.1.35). Catalysed by 3-isopropylmalate/(R)-2-methylmalate dehydratase large subunit: CwatDRAFT_1322; 3-isopropylmalate/(R)-2-methylmalate dehydratase small subunit: CwatDRAFT_1169.
3) 2-Methylmaleate => D-erythro-3-Methylmalate. 2-Methylmaleate + H2O <=> D-erythro-3-Methylmalate (R03898, EC 4.2.1.35). Catalysed by 3-isopropylmalate/(R)-2-methylmalate dehydratase large subunit: CwatDRAFT_1322; 3-isopropylmalate/(R)-2-methylmalate dehydratase small subunit: CwatDRAFT_1169.
4) D-erythro-3-Methylmalate => 2-Oxobutanoate. 2-Oxobutanoate + CO2 + NADH + H+ <=> D-erythro-3-Methylmalate + NAD+ (R00994, EC 1.1.1.85). Catalysed by 3-isopropylmalate dehydrogenase: CwatDRAFT_5260.

Further reactions:
L-Leucine <=> 4-Methyl-2-oxopentanoate. L-Leucine + 2-Oxoglutarate <=> 4-Methyl-2-oxopentanoate + L-Glutamate (R01090, EC 2.6.1.42). Catalysed by branched-chain amino acid aminotransferase: CwatDRAFT_5270.

Modules complete in this genome:
Valine/isoleucine biosynthesis, pyruvate => valine / 2-oxobutanoate => isoleucine (M00019)
Leucine biosynthesis, 2-oxoisovalerate => 2-oxoisocaproate (M00432)
